Regulon: Thecc1EG000526 targets (part 3 of 4)
Species: Theobroma cacao
Database: PlantRegMap
Method: promoter scan with the factor's binding motif, no further support

Genes with the motif in their promoter, continued:
Thecc1EG022373 Thecc1EG022388 Thecc1EG022389 Thecc1EG022392 Thecc1EG022394 Thecc1EG022395 Thecc1EG022415 Thecc1EG022418 Thecc1EG022423 Thecc1EG022431 Thecc1EG022441 Thecc1EG022450 Thecc1EG022452 Thecc1EG022455 Thecc1EG022457 Thecc1EG022485 Thecc1EG022486 Thecc1EG022491 Thecc1EG022493 Thecc1EG022498 Thecc1EG022507 Thecc1EG022509 Thecc1EG022521 Thecc1EG022543 Thecc1EG022548
Thecc1EG022582 Thecc1EG022601 Thecc1EG022616 Thecc1EG022619 Thecc1EG022638 Thecc1EG022640 Thecc1EG022654 Thecc1EG022659 Thecc1EG022663 Thecc1EG022692 Thecc1EG022702 Thecc1EG022703 Thecc1EG022704 Thecc1EG022727 Thecc1EG022729 Thecc1EG022772 Thecc1EG022803 Thecc1EG022826 Thecc1EG022833 Thecc1EG022859 Thecc1EG022864 Thecc1EG022872 Thecc1EG022876 Thecc1EG022892 Thecc1EG022918
Thecc1EG022921 Thecc1EG022924 Thecc1EG022942 Thecc1EG022982 Thecc1EG023033 Thecc1EG023041 Thecc1EG023063 Thecc1EG023073 Thecc1EG023090 Thecc1EG023100 Thecc1EG023101 Thecc1EG023110 Thecc1EG023124 Thecc1EG023143 Thecc1EG023152 Thecc1EG023189 Thecc1EG023267 Thecc1EG023269 Thecc1EG023288 Thecc1EG023339 Thecc1EG023367 Thecc1EG023368 Thecc1EG023394 Thecc1EG023445 Thecc1EG023478
Thecc1EG023491 Thecc1EG023529 Thecc1EG023663 Thecc1EG023671 Thecc1EG023690 Thecc1EG023737 Thecc1EG023744 Thecc1EG023746 Thecc1EG023758 Thecc1EG023777 Thecc1EG023779 Thecc1EG023783 Thecc1EG023784 Thecc1EG023799 Thecc1EG023805 Thecc1EG023846 Thecc1EG023848 Thecc1EG023881 Thecc1EG023889 Thecc1EG023890 Thecc1EG023924 Thecc1EG023925 Thecc1EG023926 Thecc1EG023950 Thecc1EG024012
Thecc1EG024014 Thecc1EG024020 Thecc1EG024034 Thecc1EG024040 Thecc1EG024052 Thecc1EG024053 Thecc1EG024066 Thecc1EG024070 Thecc1EG024071 Thecc1EG024073 Thecc1EG024110 Thecc1EG024119 Thecc1EG024142 Thecc1EG024161 Thecc1EG024176 Thecc1EG024179 Thecc1EG024180 Thecc1EG024201 Thecc1EG024217 Thecc1EG024230 Thecc1EG024237 Thecc1EG024241 Thecc1EG024288 Thecc1EG024295 Thecc1EG024330
Thecc1EG024332 Thecc1EG024343 Thecc1EG024344 Thecc1EG024345 Thecc1EG024355 Thecc1EG024358 Thecc1EG024364 Thecc1EG024388 Thecc1EG024390 Thecc1EG024404 Thecc1EG024420 Thecc1EG024438 Thecc1EG024468 Thecc1EG024471 Thecc1EG024477 Thecc1EG024480 Thecc1EG024485 Thecc1EG024486 Thecc1EG024494 Thecc1EG024498 Thecc1EG024504 Thecc1EG024505 Thecc1EG024511 Thecc1EG024515 Thecc1EG024518
Thecc1EG024521 Thecc1EG024525 Thecc1EG024536 Thecc1EG024554 Thecc1EG024555 Thecc1EG024558 Thecc1EG024565 Thecc1EG024579 Thecc1EG024584 Thecc1EG024598 Thecc1EG024600 Thecc1EG024604 Thecc1EG024623 Thecc1EG024635 Thecc1EG024665 Thecc1EG024688 Thecc1EG024694 Thecc1EG024708 Thecc1EG024709 Thecc1EG024717 Thecc1EG024724 Thecc1EG024726 Thecc1EG024731 Thecc1EG024732 Thecc1EG024733
Thecc1EG024735 Thecc1EG024742 Thecc1EG024747 Thecc1EG024752 Thecc1EG024761 Thecc1EG024764 Thecc1EG024765 Thecc1EG024783 Thecc1EG024788 Thecc1EG024831 Thecc1EG024834 Thecc1EG024842 Thecc1EG024857 Thecc1EG024864 Thecc1EG024865 Thecc1EG024866 Thecc1EG024870 Thecc1EG024876 Thecc1EG024883 Thecc1EG024886 Thecc1EG024889 Thecc1EG024911 Thecc1EG024917 Thecc1EG024932 Thecc1EG024941
Thecc1EG024943 Thecc1EG024951 Thecc1EG024954 Thecc1EG024960 Thecc1EG024971 Thecc1EG024982 Thecc1EG024986 Thecc1EG024987 Thecc1EG024990 Thecc1EG024993 Thecc1EG024996 Thecc1EG025000 Thecc1EG025006 Thecc1EG025019 Thecc1EG025020 Thecc1EG025021 Thecc1EG025023 Thecc1EG025026 Thecc1EG025030 Thecc1EG025031 Thecc1EG025045 Thecc1EG025048 Thecc1EG025064 Thecc1EG025066 Thecc1EG025075
Thecc1EG025079 Thecc1EG025082 Thecc1EG025087 Thecc1EG025096 Thecc1EG025099 Thecc1EG025108 Thecc1EG025121 Thecc1EG025134 Thecc1EG025138 Thecc1EG025144 Thecc1EG025155 Thecc1EG025159 Thecc1EG025163 Thecc1EG025166 Thecc1EG025171 Thecc1EG025172 Thecc1EG025173 Thecc1EG025179 Thecc1EG025188 Thecc1EG025189 Thecc1EG025198 Thecc1EG025204 Thecc1EG025207 Thecc1EG025218 Thecc1EG025224
Thecc1EG025226 Thecc1EG025229 Thecc1EG025230 Thecc1EG025236 Thecc1EG025243 Thecc1EG025250 Thecc1EG025251 Thecc1EG025256 Thecc1EG025257 Thecc1EG025260 Thecc1EG025279 Thecc1EG025281 Thecc1EG025283 Thecc1EG025302 Thecc1EG025314 Thecc1EG025322 Thecc1EG025323 Thecc1EG025340 Thecc1EG025344 Thecc1EG025345 Thecc1EG025365 Thecc1EG025366 Thecc1EG025371 Thecc1EG025372 Thecc1EG025399
Thecc1EG025400 Thecc1EG025403 Thecc1EG025414 Thecc1EG025417 Thecc1EG025421 Thecc1EG025436 Thecc1EG025438 Thecc1EG025439 Thecc1EG025440 Thecc1EG025450 Thecc1EG025453 Thecc1EG025462 Thecc1EG025465 Thecc1EG025471 Thecc1EG025482 Thecc1EG025483 Thecc1EG025494 Thecc1EG025495 Thecc1EG025497 Thecc1EG025500 Thecc1EG025506 Thecc1EG025507 Thecc1EG025509 Thecc1EG025510 Thecc1EG025514
Thecc1EG025527 Thecc1EG025537 Thecc1EG025538 Thecc1EG025539 Thecc1EG025558 Thecc1EG025559 Thecc1EG025561 Thecc1EG025568 Thecc1EG025569 Thecc1EG025570 Thecc1EG025571 Thecc1EG025577 Thecc1EG025578 Thecc1EG025584 Thecc1EG025585 Thecc1EG025607 Thecc1EG025612 Thecc1EG025615 Thecc1EG025640 Thecc1EG025642 Thecc1EG025652 Thecc1EG025664 Thecc1EG025667 Thecc1EG025688 Thecc1EG025702
Thecc1EG025704 Thecc1EG025706 Thecc1EG025707 Thecc1EG025708 Thecc1EG025710 Thecc1EG025713 Thecc1EG025718 Thecc1EG025721 Thecc1EG025727 Thecc1EG025729 Thecc1EG025737 Thecc1EG025738 Thecc1EG025739 Thecc1EG025741 Thecc1EG025750 Thecc1EG025755 Thecc1EG025757 Thecc1EG025762 Thecc1EG025764 Thecc1EG025777 Thecc1EG025779 Thecc1EG025785 Thecc1EG025804 Thecc1EG025805 Thecc1EG025808
Thecc1EG025816 Thecc1EG025819 Thecc1EG025833 Thecc1EG025849 Thecc1EG025850 Thecc1EG025852 Thecc1EG025853 Thecc1EG025855 Thecc1EG025860 Thecc1EG025861 Thecc1EG025864 Thecc1EG025865 Thecc1EG025866 Thecc1EG025867 Thecc1EG025877 Thecc1EG025883 Thecc1EG025885 Thecc1EG025886 Thecc1EG025891 Thecc1EG025896 Thecc1EG025901 Thecc1EG025902 Thecc1EG025910 Thecc1EG025914 Thecc1EG025915
Thecc1EG025920 Thecc1EG025921 Thecc1EG025923 Thecc1EG025924 Thecc1EG025925 Thecc1EG025944 Thecc1EG025950 Thecc1EG025979 Thecc1EG025993 Thecc1EG026000 Thecc1EG026005 Thecc1EG026007 Thecc1EG026014 Thecc1EG026018 Thecc1EG026021 Thecc1EG026024 Thecc1EG026025 Thecc1EG026030 Thecc1EG026037 Thecc1EG026042 Thecc1EG026055 Thecc1EG026057 Thecc1EG026060 Thecc1EG026062 Thecc1EG026064
Thecc1EG026067 Thecc1EG026072 Thecc1EG026075 Thecc1EG026078 Thecc1EG026086 Thecc1EG026092 Thecc1EG026096 Thecc1EG026106 Thecc1EG026107 Thecc1EG026112 Thecc1EG026114 Thecc1EG026115 Thecc1EG026116 Thecc1EG026117 Thecc1EG026123 Thecc1EG026125 Thecc1EG026132 Thecc1EG026136 Thecc1EG026137 Thecc1EG026143 Thecc1EG026144 Thecc1EG026157 Thecc1EG026159 Thecc1EG026178 Thecc1EG026179
Thecc1EG026181 Thecc1EG026184 Thecc1EG026185 Thecc1EG026195 Thecc1EG026197 Thecc1EG026198 Thecc1EG026199 Thecc1EG026201 Thecc1EG026209 Thecc1EG026218 Thecc1EG026220 Thecc1EG026228 Thecc1EG026229 Thecc1EG026232 Thecc1EG026235 Thecc1EG026251 Thecc1EG026265 Thecc1EG026267 Thecc1EG026280 Thecc1EG026298 Thecc1EG026310 Thecc1EG026311 Thecc1EG026314 Thecc1EG026317 Thecc1EG026320
Thecc1EG026323 Thecc1EG026346 Thecc1EG026347 Thecc1EG026350 Thecc1EG026352 Thecc1EG026362 Thecc1EG026368 Thecc1EG026371 Thecc1EG026378 Thecc1EG026379 Thecc1EG026386 Thecc1EG026387 Thecc1EG026388 Thecc1EG026394 Thecc1EG026395 Thecc1EG026397 Thecc1EG026398 Thecc1EG026400 Thecc1EG026402 Thecc1EG026403 Thecc1EG026406 Thecc1EG026407 Thecc1EG026408 Thecc1EG026428 Thecc1EG026431
Thecc1EG026433 Thecc1EG026440 Thecc1EG026444 Thecc1EG026447 Thecc1EG026450 Thecc1EG026451 Thecc1EG026454 Thecc1EG026458 Thecc1EG026461 Thecc1EG026463 Thecc1EG026470 Thecc1EG026477 Thecc1EG026488 Thecc1EG026490 Thecc1EG026493 Thecc1EG026494 Thecc1EG026502 Thecc1EG026504 Thecc1EG026505 Thecc1EG026507 Thecc1EG026508 Thecc1EG026514 Thecc1EG026518 Thecc1EG026525 Thecc1EG026534
Thecc1EG026537 Thecc1EG026538 Thecc1EG026548 Thecc1EG026559 Thecc1EG026563 Thecc1EG026568 Thecc1EG026569 Thecc1EG026578 Thecc1EG026584 Thecc1EG026585 Thecc1EG026587 Thecc1EG026591 Thecc1EG026592 Thecc1EG026597 Thecc1EG026601 Thecc1EG026634 Thecc1EG026635 Thecc1EG026636 Thecc1EG026647 Thecc1EG026652 Thecc1EG026662 Thecc1EG026665 Thecc1EG026678 Thecc1EG026693 Thecc1EG026711
Thecc1EG026719 Thecc1EG026720 Thecc1EG026726 Thecc1EG026728 Thecc1EG026730 Thecc1EG026732 Thecc1EG026736 Thecc1EG026737 Thecc1EG026742 Thecc1EG026743 Thecc1EG026744 Thecc1EG026746 Thecc1EG026750 Thecc1EG026753 Thecc1EG026758 Thecc1EG026760 Thecc1EG026770 Thecc1EG026771 Thecc1EG026773 Thecc1EG026781 Thecc1EG026784 Thecc1EG026786 Thecc1EG026787 Thecc1EG026789 Thecc1EG026790
Thecc1EG026793 Thecc1EG026802 Thecc1EG026811 Thecc1EG026813 Thecc1EG026815 Thecc1EG026816 Thecc1EG026818 Thecc1EG026823 Thecc1EG026826 Thecc1EG026832 Thecc1EG026837 Thecc1EG026842 Thecc1EG026849 Thecc1EG026863 Thecc1EG026865 Thecc1EG026895 Thecc1EG026898 Thecc1EG026905 Thecc1EG026906 Thecc1EG026909 Thecc1EG026914 Thecc1EG026915 Thecc1EG026922 Thecc1EG026928 Thecc1EG026939
Thecc1EG026944 Thecc1EG026946 Thecc1EG026965 Thecc1EG026981 Thecc1EG026988 Thecc1EG026991 Thecc1EG027002 Thecc1EG027011 Thecc1EG027045 Thecc1EG027062 Thecc1EG027065 Thecc1EG027068 Thecc1EG027084 Thecc1EG027085 Thecc1EG027089 Thecc1EG027095 Thecc1EG027100 Thecc1EG027108 Thecc1EG027113 Thecc1EG027118 Thecc1EG027133 Thecc1EG027141 Thecc1EG027148 Thecc1EG027149 Thecc1EG027156
Thecc1EG027159 Thecc1EG027162 Thecc1EG027165 Thecc1EG027178 Thecc1EG027184 Thecc1EG027187 Thecc1EG027198 Thecc1EG027201 Thecc1EG027202 Thecc1EG027203 Thecc1EG027210 Thecc1EG027215 Thecc1EG027223 Thecc1EG027225 Thecc1EG027238 Thecc1EG027240 Thecc1EG027245 Thecc1EG027260 Thecc1EG027262 Thecc1EG027272 Thecc1EG027306 Thecc1EG027308 Thecc1EG027314 Thecc1EG027316 Thecc1EG027349
Thecc1EG027350 Thecc1EG027369 Thecc1EG027377 Thecc1EG027378 Thecc1EG027382 Thecc1EG027390 Thecc1EG027394 Thecc1EG027399 Thecc1EG027404 Thecc1EG027422 Thecc1EG027427 Thecc1EG027435 Thecc1EG027452 Thecc1EG027463 Thecc1EG027469 Thecc1EG027477 Thecc1EG027478 Thecc1EG027481 Thecc1EG027507 Thecc1EG027546 Thecc1EG027547 Thecc1EG027551 Thecc1EG027562 Thecc1EG027563 Thecc1EG027569
Thecc1EG027582 Thecc1EG027587 Thecc1EG027598 Thecc1EG027633 Thecc1EG027634 Thecc1EG027643 Thecc1EG027657 Thecc1EG027700 Thecc1EG027717 Thecc1EG027732 Thecc1EG027738 Thecc1EG027749 Thecc1EG027750 Thecc1EG027762 Thecc1EG027763 Thecc1EG027766 Thecc1EG027779 Thecc1EG027780 Thecc1EG027817 Thecc1EG027853 Thecc1EG027854 Thecc1EG027865 Thecc1EG027887 Thecc1EG027897 Thecc1EG027900
Thecc1EG027904 Thecc1EG027924 Thecc1EG027964 Thecc1EG028013 Thecc1EG028016 Thecc1EG028021 Thecc1EG028038 Thecc1EG028039 Thecc1EG028055 Thecc1EG028057 Thecc1EG028083 Thecc1EG028091 Thecc1EG028142 Thecc1EG028258 Thecc1EG028259 Thecc1EG028280 Thecc1EG028293 Thecc1EG028297 Thecc1EG028299 Thecc1EG028311 Thecc1EG028312 Thecc1EG028313 Thecc1EG028321 Thecc1EG028352 Thecc1EG028359
Thecc1EG028363 Thecc1EG028364 Thecc1EG028393 Thecc1EG028409 Thecc1EG028423 Thecc1EG028429 Thecc1EG028433 Thecc1EG028498 Thecc1EG028512 Thecc1EG028518 Thecc1EG028550 Thecc1EG028555 Thecc1EG028575 Thecc1EG028597 Thecc1EG028600 Thecc1EG028602 Thecc1EG028608 Thecc1EG028620 Thecc1EG028623 Thecc1EG028626 Thecc1EG028633 Thecc1EG028642 Thecc1EG028663 Thecc1EG028679 Thecc1EG028680
Thecc1EG028682 Thecc1EG028696 Thecc1EG028701 Thecc1EG028702 Thecc1EG028711 Thecc1EG028721 Thecc1EG028725 Thecc1EG028731 Thecc1EG028732 Thecc1EG028737 Thecc1EG028743 Thecc1EG028744 Thecc1EG028749 Thecc1EG028770 Thecc1EG028774 Thecc1EG028827 Thecc1EG028831 Thecc1EG028835 Thecc1EG028851 Thecc1EG028859 Thecc1EG028860 Thecc1EG028861 Thecc1EG028868 Thecc1EG028870 Thecc1EG028872
Thecc1EG028873 Thecc1EG028876 Thecc1EG028882 Thecc1EG028884 Thecc1EG028890 Thecc1EG028895 Thecc1EG028897 Thecc1EG028899 Thecc1EG028902 Thecc1EG028905 Thecc1EG028909 Thecc1EG028910 Thecc1EG028915 Thecc1EG028924 Thecc1EG028935 Thecc1EG028937 Thecc1EG028953 Thecc1EG028963 Thecc1EG028967 Thecc1EG028975 Thecc1EG028994 Thecc1EG029002 Thecc1EG029023 Thecc1EG029025 Thecc1EG029030
Thecc1EG029031 Thecc1EG029033 Thecc1EG029034 Thecc1EG029045 Thecc1EG029050 Thecc1EG029052 Thecc1EG029054 Thecc1EG029055 Thecc1EG029059 Thecc1EG029062 Thecc1EG029065 Thecc1EG029074 Thecc1EG029076 Thecc1EG029078 Thecc1EG029084 Thecc1EG029086 Thecc1EG029087 Thecc1EG029090 Thecc1EG029093 Thecc1EG029094 Thecc1EG029103 Thecc1EG029104 Thecc1EG029119 Thecc1EG029126 Thecc1EG029130
Thecc1EG029139 Thecc1EG029141 Thecc1EG029149 Thecc1EG029152 Thecc1EG029159 Thecc1EG029166 Thecc1EG029170 Thecc1EG029173 Thecc1EG029176 Thecc1EG029181 Thecc1EG029217 Thecc1EG029236 Thecc1EG029239 Thecc1EG029248 Thecc1EG029249 Thecc1EG029250 Thecc1EG029251 Thecc1EG029253 Thecc1EG029260 Thecc1EG029265 Thecc1EG029283 Thecc1EG029286 Thecc1EG029295 Thecc1EG029297 Thecc1EG029304
Thecc1EG029312 Thecc1EG029315 Thecc1EG029316 Thecc1EG029329 Thecc1EG029331 Thecc1EG029341 Thecc1EG029343 Thecc1EG029350 Thecc1EG029357 Thecc1EG029358 Thecc1EG029360 Thecc1EG029373 Thecc1EG029383 Thecc1EG029386 Thecc1EG029389 Thecc1EG029390 Thecc1EG029396 Thecc1EG029404 Thecc1EG029410 Thecc1EG029413 Thecc1EG029414 Thecc1EG029415 Thecc1EG029416 Thecc1EG029418 Thecc1EG029420
Thecc1EG029429 Thecc1EG029430 Thecc1EG029432 Thecc1EG029433 Thecc1EG029441 Thecc1EG029442 Thecc1EG029448 Thecc1EG029454 Thecc1EG029456 Thecc1EG029463 Thecc1EG029464 Thecc1EG029467 Thecc1EG029472 Thecc1EG029481 Thecc1EG029483 Thecc1EG029488 Thecc1EG029489 Thecc1EG029492 Thecc1EG029493 Thecc1EG029501 Thecc1EG029511 Thecc1EG029512 Thecc1EG029514 Thecc1EG029519 Thecc1EG029522
Thecc1EG029524 Thecc1EG029537 Thecc1EG029543 Thecc1EG029548 Thecc1EG029568 Thecc1EG029573 Thecc1EG029574 Thecc1EG029576 Thecc1EG029579 Thecc1EG029586 Thecc1EG029594 Thecc1EG029600 Thecc1EG029601 Thecc1EG029603 Thecc1EG029605 Thecc1EG029606 Thecc1EG029608 Thecc1EG029619 Thecc1EG029622 Thecc1EG029623 Thecc1EG029626 Thecc1EG029627 Thecc1EG029632 Thecc1EG029637 Thecc1EG029638
Thecc1EG029641 Thecc1EG029644 Thecc1EG029653 Thecc1EG029654 Thecc1EG029658 Thecc1EG029666 Thecc1EG029669 Thecc1EG029670 Thecc1EG029674 Thecc1EG029679 Thecc1EG029680 Thecc1EG029682 Thecc1EG029683 Thecc1EG029685 Thecc1EG029688 Thecc1EG029689 Thecc1EG029690 Thecc1EG029694 Thecc1EG029695 Thecc1EG029696 Thecc1EG029706 Thecc1EG029714 Thecc1EG029718 Thecc1EG029724 Thecc1EG029726
Thecc1EG029729 Thecc1EG029734 Thecc1EG029749 Thecc1EG029751 Thecc1EG029754 Thecc1EG029758 Thecc1EG029762 Thecc1EG029763 Thecc1EG029768 Thecc1EG029778 Thecc1EG029785 Thecc1EG029790 Thecc1EG029792 Thecc1EG029797 Thecc1EG029799 Thecc1EG029811 Thecc1EG029815 Thecc1EG029816 Thecc1EG029821 Thecc1EG029822 Thecc1EG029823 Thecc1EG029824 Thecc1EG029825 Thecc1EG029828 Thecc1EG029829
Thecc1EG029831 Thecc1EG029833 Thecc1EG029834 Thecc1EG029835 Thecc1EG029836 Thecc1EG029839 Thecc1EG029845 Thecc1EG029848 Thecc1EG029853 Thecc1EG029863 Thecc1EG029868 Thecc1EG029869 Thecc1EG029870 Thecc1EG029886 Thecc1EG029891 Thecc1EG029896 Thecc1EG029899 Thecc1EG029900 Thecc1EG029903 Thecc1EG029904 Thecc1EG029906 Thecc1EG029907 Thecc1EG029909 Thecc1EG029916 Thecc1EG029920
Thecc1EG029921 Thecc1EG029929 Thecc1EG029932 Thecc1EG029940 Thecc1EG029941 Thecc1EG029943 Thecc1EG029945 Thecc1EG029946 Thecc1EG029947 Thecc1EG029948 Thecc1EG029949 Thecc1EG029951 Thecc1EG029955 Thecc1EG029957 Thecc1EG029963 Thecc1EG029964 Thecc1EG029968 Thecc1EG029970 Thecc1EG029973 Thecc1EG029974 Thecc1EG029981 Thecc1EG029982 Thecc1EG029987 Thecc1EG029992 Thecc1EG029996
Thecc1EG029997 Thecc1EG030003 Thecc1EG030006 Thecc1EG030009 Thecc1EG030021 Thecc1EG030031 Thecc1EG030036 Thecc1EG030040 Thecc1EG030054 Thecc1EG030055 Thecc1EG030068 Thecc1EG030074 Thecc1EG030077 Thecc1EG030102 Thecc1EG030121 Thecc1EG030137 Thecc1EG030139 Thecc1EG030153 Thecc1EG030156 Thecc1EG030164 Thecc1EG030175 Thecc1EG030184 Thecc1EG030192 Thecc1EG030206 Thecc1EG030208
Thecc1EG030211 Thecc1EG030212 Thecc1EG030213 Thecc1EG030217 Thecc1EG030220 Thecc1EG030224 Thecc1EG030228 Thecc1EG030231 Thecc1EG030232 Thecc1EG030237 Thecc1EG030257 Thecc1EG030260 Thecc1EG030262 Thecc1EG030264 Thecc1EG030269 Thecc1EG030270 Thecc1EG030278 Thecc1EG030282 Thecc1EG030285 Thecc1EG030301 Thecc1EG030302 Thecc1EG030303 Thecc1EG030308 Thecc1EG030318 Thecc1EG030320
Thecc1EG030327 Thecc1EG030332 Thecc1EG030343 Thecc1EG030344 Thecc1EG030345 Thecc1EG030346 Thecc1EG030361 Thecc1EG030366 Thecc1EG030369 Thecc1EG030370 Thecc1EG030373 Thecc1EG030374 Thecc1EG030376 Thecc1EG030384 Thecc1EG030386 Thecc1EG030391 Thecc1EG030399 Thecc1EG030409 Thecc1EG030431 Thecc1EG030432 Thecc1EG030434 Thecc1EG030435 Thecc1EG030460 Thecc1EG030461 Thecc1EG030463
Thecc1EG030464 Thecc1EG030470 Thecc1EG030481 Thecc1EG030500 Thecc1EG030505 Thecc1EG030507 Thecc1EG030510 Thecc1EG030518 Thecc1EG030523 Thecc1EG030526 Thecc1EG030527 Thecc1EG030528 Thecc1EG030531 Thecc1EG030532 Thecc1EG030537 Thecc1EG030540 Thecc1EG030544 Thecc1EG030553 Thecc1EG030565 Thecc1EG030579 Thecc1EG030587 Thecc1EG030588 Thecc1EG030593 Thecc1EG030600 Thecc1EG030602
Thecc1EG030610 Thecc1EG030618 Thecc1EG030623 Thecc1EG030624 Thecc1EG030633 Thecc1EG030637 Thecc1EG030648 Thecc1EG030650 Thecc1EG030651 Thecc1EG030652 Thecc1EG030653 Thecc1EG030654 Thecc1EG030657 Thecc1EG030659 Thecc1EG030660 Thecc1EG030667 Thecc1EG030669 Thecc1EG030678 Thecc1EG030680 Thecc1EG030695 Thecc1EG030710 Thecc1EG030712 Thecc1EG030714 Thecc1EG030718 Thecc1EG030721
Thecc1EG030723 Thecc1EG030735 Thecc1EG030738 Thecc1EG030739 Thecc1EG030741 Thecc1EG030742 Thecc1EG030744 Thecc1EG030748 Thecc1EG030750 Thecc1EG030755 Thecc1EG030764 Thecc1EG030777 Thecc1EG030783 Thecc1EG030784 Thecc1EG030787 Thecc1EG030804 Thecc1EG030809 Thecc1EG030811 Thecc1EG030813 Thecc1EG030820 Thecc1EG030823 Thecc1EG030835 Thecc1EG030838 Thecc1EG030850 Thecc1EG030853
Thecc1EG030863 Thecc1EG030869 Thecc1EG030872 Thecc1EG030873 Thecc1EG030900 Thecc1EG030903 Thecc1EG030911 Thecc1EG030922 Thecc1EG030925 Thecc1EG030935 Thecc1EG030942 Thecc1EG030957 Thecc1EG030964 Thecc1EG030967 Thecc1EG030972 Thecc1EG030977 Thecc1EG031038 Thecc1EG031055 Thecc1EG031074 Thecc1EG031083 Thecc1EG031092 Thecc1EG031110 Thecc1EG031114 Thecc1EG031120 Thecc1EG031127
Thecc1EG031132 Thecc1EG031134 Thecc1EG031171 Thecc1EG031174 Thecc1EG031176 Thecc1EG031180 Thecc1EG031250 Thecc1EG031256 Thecc1EG031259 Thecc1EG031288 Thecc1EG031293 Thecc1EG031298 Thecc1EG031299 Thecc1EG031300 Thecc1EG031310 Thecc1EG031313 Thecc1EG031319 Thecc1EG031329 Thecc1EG031331 Thecc1EG031351 Thecc1EG031357 Thecc1EG031359 Thecc1EG031364 Thecc1EG031368 Thecc1EG031369
Thecc1EG031379 Thecc1EG031381 Thecc1EG031385 Thecc1EG031413 Thecc1EG031418 Thecc1EG031429 Thecc1EG031438 Thecc1EG031448 Thecc1EG031453 Thecc1EG031454 Thecc1EG031455 Thecc1EG031490 Thecc1EG031509 Thecc1EG031511 Thecc1EG031517 Thecc1EG031534 Thecc1EG031544 Thecc1EG031545 Thecc1EG031547 Thecc1EG031570 Thecc1EG031575 Thecc1EG031576 Thecc1EG031579 Thecc1EG031596 Thecc1EG031600
Thecc1EG031608 Thecc1EG031614 Thecc1EG031618 Thecc1EG031619 Thecc1EG031622 Thecc1EG031642 Thecc1EG031643 Thecc1EG031648 Thecc1EG031655 Thecc1EG031661 Thecc1EG031662 Thecc1EG031663 Thecc1EG031704 Thecc1EG031705 Thecc1EG031706 Thecc1EG031708 Thecc1EG031709 Thecc1EG031722 Thecc1EG031732 Thecc1EG031734 Thecc1EG031762 Thecc1EG031764 Thecc1EG031769 Thecc1EG031779 Thecc1EG031788
Thecc1EG031794 Thecc1EG031798 Thecc1EG031817 Thecc1EG031843 Thecc1EG031850 Thecc1EG031853 Thecc1EG031863 Thecc1EG031864 Thecc1EG031867 Thecc1EG031874 Thecc1EG031876 Thecc1EG031878 Thecc1EG031889 Thecc1EG031895 Thecc1EG031904 Thecc1EG031920 Thecc1EG031941 Thecc1EG031958 Thecc1EG031963 Thecc1EG031965 Thecc1EG031968 Thecc1EG031983 Thecc1EG031994 Thecc1EG031998 Thecc1EG032011
Thecc1EG032044 Thecc1EG032047 Thecc1EG032049 Thecc1EG032069 Thecc1EG032072 Thecc1EG032076 Thecc1EG032077 Thecc1EG032084 Thecc1EG032095 Thecc1EG032110 Thecc1EG032112 Thecc1EG032114 Thecc1EG032120 Thecc1EG032121 Thecc1EG032127 Thecc1EG032130 Thecc1EG032142 Thecc1EG032162 Thecc1EG032170 Thecc1EG032178 Thecc1EG032181 Thecc1EG032196 Thecc1EG032213 Thecc1EG032214 Thecc1EG032231
Thecc1EG032234 Thecc1EG032246 Thecc1EG032250 Thecc1EG032258 Thecc1EG032259 Thecc1EG032267 Thecc1EG032279 Thecc1EG032285 Thecc1EG032287 Thecc1EG032298 Thecc1EG032299 Thecc1EG032301 Thecc1EG032327 Thecc1EG032334 Thecc1EG032339 Thecc1EG032342 Thecc1EG032343 Thecc1EG032344 Thecc1EG032374 Thecc1EG032382 Thecc1EG032389 Thecc1EG032394 Thecc1EG032395 Thecc1EG032397 Thecc1EG032398
Thecc1EG032402 Thecc1EG032408 Thecc1EG032420 Thecc1EG032445 Thecc1EG032447 Thecc1EG032463 Thecc1EG032465 Thecc1EG032472 Thecc1EG032477 Thecc1EG032481 Thecc1EG032482 Thecc1EG032490 Thecc1EG032524 Thecc1EG032532 Thecc1EG032546 Thecc1EG032571 Thecc1EG032573 Thecc1EG032576 Thecc1EG032583 Thecc1EG032620 Thecc1EG032623 Thecc1EG032624 Thecc1EG032637 Thecc1EG032646 Thecc1EG032650
Thecc1EG032675 Thecc1EG032700 Thecc1EG032716 Thecc1EG032728 Thecc1EG032737 Thecc1EG032775 Thecc1EG032795 Thecc1EG032799 Thecc1EG032837 Thecc1EG032838 Thecc1EG032886 Thecc1EG032920 Thecc1EG032927 Thecc1EG032937 Thecc1EG032940 Thecc1EG032944 Thecc1EG032976 Thecc1EG032988 Thecc1EG032992 Thecc1EG033028 Thecc1EG033029 Thecc1EG033030 Thecc1EG033091 Thecc1EG033102 Thecc1EG033176
Thecc1EG033178 Thecc1EG033195 Thecc1EG033233 Thecc1EG033240 Thecc1EG033264 Thecc1EG033288 Thecc1EG033297 Thecc1EG033317 Thecc1EG033345 Thecc1EG033385 Thecc1EG033401 Thecc1EG033433 Thecc1EG033434 Thecc1EG033437 Thecc1EG033439 Thecc1EG033455 Thecc1EG033457 Thecc1EG033458 Thecc1EG033459 Thecc1EG033484 Thecc1EG033500 Thecc1EG033502 Thecc1EG033511 Thecc1EG033512 Thecc1EG033515
Thecc1EG033523 Thecc1EG033555 Thecc1EG033561 Thecc1EG033578 Thecc1EG033598 Thecc1EG033602 Thecc1EG033645 Thecc1EG033656 Thecc1EG033659 Thecc1EG033669 Thecc1EG033671 Thecc1EG033687 Thecc1EG033693 Thecc1EG033700 Thecc1EG033703 Thecc1EG033704 Thecc1EG033712 Thecc1EG033734 Thecc1EG033746 Thecc1EG033763 Thecc1EG033770 Thecc1EG033777 Thecc1EG033780 Thecc1EG033786 Thecc1EG033790
Thecc1EG033791 Thecc1EG033793 Thecc1EG033795 Thecc1EG033796 Thecc1EG033799 Thecc1EG033804 Thecc1EG033805 Thecc1EG033809 Thecc1EG033811 Thecc1EG033815 Thecc1EG033816 Thecc1EG033824 Thecc1EG033830 Thecc1EG033831 Thecc1EG033832 Thecc1EG033842 Thecc1EG033853 Thecc1EG033868 Thecc1EG033869 Thecc1EG033872 Thecc1EG033875 Thecc1EG033876 Thecc1EG033890 Thecc1EG033899 Thecc1EG033907
Thecc1EG033910 Thecc1EG033911 Thecc1EG033914 Thecc1EG033916 Thecc1EG033926 Thecc1EG033927 Thecc1EG033932 Thecc1EG033940 Thecc1EG033959 Thecc1EG033980 Thecc1EG033987 Thecc1EG033988 Thecc1EG033996 Thecc1EG033998 Thecc1EG034004 Thecc1EG034014 Thecc1EG034020 Thecc1EG034021 Thecc1EG034023 Thecc1EG034028 Thecc1EG034031 Thecc1EG034044 Thecc1EG034046 Thecc1EG034050 Thecc1EG034052
Thecc1EG034056 Thecc1EG034057 Thecc1EG034059 Thecc1EG034061 Thecc1EG034069 Thecc1EG034072 Thecc1EG034087 Thecc1EG034092 Thecc1EG034095 Thecc1EG034096 Thecc1EG034108 Thecc1EG034109 Thecc1EG034115 Thecc1EG034116 Thecc1EG034119 Thecc1EG034124 Thecc1EG034126 Thecc1EG034130 Thecc1EG034142 Thecc1EG034144 Thecc1EG034157 Thecc1EG034161 Thecc1EG034168 Thecc1EG034171 Thecc1EG034173
Thecc1EG034184 Thecc1EG034186 Thecc1EG034189 Thecc1EG034192 Thecc1EG034196 Thecc1EG034198 Thecc1EG034201 Thecc1EG034205 Thecc1EG034206 Thecc1EG034208 Thecc1EG034220 Thecc1EG034223 Thecc1EG034227 Thecc1EG034230 Thecc1EG034231 Thecc1EG034237 Thecc1EG034244 Thecc1EG034247 Thecc1EG034248 Thecc1EG034257 Thecc1EG034259 Thecc1EG034265 Thecc1EG034266 Thecc1EG034267 Thecc1EG034269
Thecc1EG034273 Thecc1EG034276 Thecc1EG034280 Thecc1EG034284 Thecc1EG034288 Thecc1EG034289 Thecc1EG034297 Thecc1EG034298 Thecc1EG034302 Thecc1EG034307 Thecc1EG034314 Thecc1EG034318 Thecc1EG034323 Thecc1EG034339 Thecc1EG034351 Thecc1EG034358 Thecc1EG034368 Thecc1EG034385 Thecc1EG034395 Thecc1EG034396 Thecc1EG034403 Thecc1EG034406 Thecc1EG034410 Thecc1EG034411 Thecc1EG034412
Thecc1EG034421 Thecc1EG034422 Thecc1EG034423 Thecc1EG034432 Thecc1EG034436 Thecc1EG034439 Thecc1EG034445 Thecc1EG034465 Thecc1EG034466 Thecc1EG034470 Thecc1EG034471 Thecc1EG034473 Thecc1EG034478 Thecc1EG034479 Thecc1EG034482 Thecc1EG034486 Thecc1EG034494 Thecc1EG034495 Thecc1EG034501 Thecc1EG034508 Thecc1EG034516 Thecc1EG034517 Thecc1EG034524 Thecc1EG034527 Thecc1EG034531
